Organism: Streptomyces morookaense. Proteins placed by automatic annotation (unreviewed entries).

Sub-pathway: (S)-malate from isocitrate
Step 2 of 2: malate synthase (EC 2.3.3.9). Genes: aceB (HG542_00970, A0A7Y7B056)
  glyoxylate + acetyl-CoA + H2O = (S)-malate + CoA + H(+) [RHEA:18181]

Pathway: glyoxylate cycle (carbohydrate metabolism) in Streptomyces morookaense.
